heme a biosynthesis

Organism: Zea mays Ky21
Source: MaizeGDB_E2P2_Ky21 E2P2 pathway table (computationally predicted pathway/genome database)

Steps:
1. protoheme + (2E,6E)-farnesyl diphosphate + H2O => ferroheme o + diphosphate (EC 2.5.1.141; HEMEOSYN-RXN)
   enzyme: heme o synthase, encoded by Zm00031ab005840, Zm00031ab418660
2. ferroheme o + H2O + an oxidized electron carrier => ferroheme i + a reduced two electron carrier (RXN-18428)
   no enzyme is linked to this step in the database
3. ferroheme i + H2O + an oxidized electron carrier => hydroxyferroheme i + a reduced two electron carrier (RXN-18430)
   no enzyme is linked to this step in the database
4. hydroxyferroheme i => ferroheme a + H2O (RXN-18431; spontaneous)

Genes (2): Zm00031ab005840, Zm00031ab418660

Identifier: PWY-7856
Pathway class: Heme Biosynthesis
Linked pathways: protoheme -> heme b biosynthesis II (oxygen-independent) -> heme b biosynthesis I (aerobic)
Evidence in the reference record: experimental
